MapMan bin: Phytohormone action > signalling peptides > NCRP (non-cysteine-rich-peptide) category > PNP-peptide activity
Species: Brassica napus
Database: MapMan bin assignment (PLAZA 5.0)
Identifier: 11.10.1.12
Parent bin: Phytohormone action > signalling peptides > NCRP (non-cysteine-rich-peptide) category
Child terms with annotated genes: Phytohormone action > signalling peptides > NCRP (non-cysteine-rich-peptide) category > PNP-peptide activity > PNP precursor polypeptide (5); Phytohormone action > signalling peptides > NCRP (non-cysteine-rich-peptide) category > PNP-peptide activity > PNP peptide receptor (PNP-R) (10)

Phytohormone action > signalling peptides > NCRP (non-cysteine-rich-peptide) category > PNP-peptide activity > PNP precursor polypeptide (5):
- A01p07780
- A07p01950
- C01p08670
- C07p04080
- C09p31300

Phytohormone action > signalling peptides > NCRP (non-cysteine-rich-peptide) category > PNP-peptide activity > PNP peptide receptor (PNP-R) (10):
- A06p34380
- A07p36490
- A09p06960
- A09p32710
- C05p37970
- C06p12310
- C06p40480
- C06p43950
- C07p44150
- C09p07720
